Ribosome - Acidipropionibacterium acidipropionici ATCC 4875
KEGG pathway pbo03010
Organism: Acidipropionibacterium acidipropionici ATCC 4875 (Prokaryotes > Bacteria > Actinomycetota > Acidipropionibacterium)
Derived from the reference map by orthology, which does not show that the pathway is active here.
Class: Genetic Information Processing > Translation

Genes:
- PACID_10140: 16S ribosomal RNA [K01977]
- PACID_10280: 16S ribosomal RNA [K01977]
- PACID_14500: 16S ribosomal RNA [K01977]
- PACID_20950: 16S ribosomal RNA [K01977]
- PACID_10150: 23S ribosomal RNA [K01980]
- PACID_10290: 23S ribosomal RNA [K01980]
- PACID_14510: 23S ribosomal RNA [K01980]
- PACID_20940: 23S ribosomal RNA [K01980]
- PACID_10160: 5S ribosomal RNA [K01985]
- PACID_10300: 5S ribosomal RNA [K01985]
- PACID_14520: 5S ribosomal RNA [K01985]
- PACID_20930: 5S ribosomal RNA [K01985]
- PACID_13040: 30S ribosomal protein S1 [K02945]
- PACID_22070: 30S ribosomal protein S2 [K02967]
- PACID_25700: 30S ribosomal protein S3 [K02982]
- PACID_25350: 30S ribosomal protein S4 [K02986]
- PACID_25520: 30S ribosomal protein S5 [K02988]
- PACID_32350: 30S ribosomal protein S6 [K02990]
- PACID_25860: 30S ribosomal protein S7 [K02992]
- PACID_25550: 30S ribosomal protein S8 [K02994]
- PACID_25160: 30S ribosomal protein S9 [K02996]
- PACID_25770: 30S ribosomal protein S10 [K02946]
- PACID_25360: 30S ribosomal protein S11 [K02948]
- PACID_25870: 30S ribosomal protein S12 [K02950]
- PACID_25370: 30S ribosomal protein S13 [K02952]
- PACID_25560: 30S ribosomal protein S14 type Z [K02954]
- PACID_21690: 30S ribosomal protein S15 [K02956]
- PACID_21370: Ribosomal protein S16 [K02959]
- PACID_25670: 30S ribosomal protein S17 [K02961]
- PACID_32330: 30S ribosomal protein S18 [K02963]
- PACID_25720: 30S ribosomal protein S19 [K02965]
- PACID_13820: 30S ribosomal protein S20 [K02968]
- PACID_25950: 50S ribosomal protein L1 [K02863]
- PACID_25730: 50S ribosomal protein L2 [K02886]
- PACID_25760: 50S ribosomal protein L3 [K02906]
- PACID_25750: 50S ribosomal protein L4 [K02926]
- PACID_25570: 50S ribosomal protein L5 [K02931]
- PACID_25540: 50S ribosomal protein L6 [K02933]
- PACID_32320: 50S ribosomal protein L9 [K02939]
- PACID_25940: 50S ribosomal protein L10 [K02864]
- PACID_25960: 50S ribosomal protein L11 [K02867]
- PACID_25930: 50S ribosomal protein L7/L12 [K02935]
- PACID_25170: 50S ribosomal protein L13 [K02871]
- PACID_25590: 50S ribosomal protein L14 [K02874]
- PACID_25500: 50S ribosomal protein L15 [K02876]
- PACID_25690: 50S ribosomal protein L16 [K02878]
- PACID_25320: 50S ribosomal protein L17 [K02879]
- PACID_25530: 50S ribosomal protein L18 [K02881]
- PACID_21300: 50S ribosomal protein L19 [K02884]
- PACID_10190: 50S ribosomal protein L20 [K02887]
- PACID_13310: 50S ribosomal protein L21 [K02888]
- PACID_25710: 50S ribosomal protein L22 [K02890]
- PACID_25740: 50S ribosomal protein L23 [K02892]
- PACID_25580: 50S ribosomal protein L24 [K02895]
- PACID_09950: 50S ribosomal protein L25 [K02897]
- PACID_13320: 50S ribosomal protein L27 [K02899]
- PACID_21620: 50S ribosomal protein L28 1 [K02902]
- PACID_27640: 50S ribosomal protein L28 1 [K02902]
- PACID_25680: 50S ribosomal protein L29 [K02904]
- PACID_25510: 50S ribosomal protein L30 [K02907]
- PACID_19670: 50S ribosomal protein L31 [K02909]
- PACID_27690: 50S ribosomal protein L31 type B [K02909]
- PACID_21550: 50S ribosomal protein L32 1 [K02911]
- PACID_27670: rpmF multi-domain protein [K02911]
- PACID_26040: 50S ribosomal protein L33 [K02913]
- PACID_27700: 50S ribosomal protein L33 2 [K02913]
- PACID_10180: rpmI multi-domain protein [K02916]
- PACID_25380: rpmJ multi-domain protein [K02919]
